Organism: Vanilla planifolia
Source: MapMan bin assignment (PLAZA 5.0)

Genes assigned to this bin (1):
- HPP92_027451

MapMan bin: Carbohydrate metabolism > gluconeogenesis > cytosolic fructose-1,6-bisphosphatase
Identifier: 3.10.3
Parent bin: Carbohydrate metabolism > gluconeogenesis
